MapMan bin: Phytohormone action > auxin > conjugation and degradation > indole-3-acetic acid-amido synthetase
Species: Lolium perenne
Database: MapMan bin assignment (PLAZA 5.0)
Identifier: 11.2.3.1
Parent bin: Phytohormone action > auxin > conjugation and degradation

Genes assigned to this bin (7):
- V3.Lp_chr2_0G5740
- V3.Lp_chr1_0G16830
- V3.Lp_chr3_0G18900
- V3.Lp_chr4_0G1976
- V3.Lp_chr3_0G16570
- V3.Lp_chr5_0G16228
- V3.Lp_chr4_0G17334
